DTTP biosynthesis in Brenthis ino

Class: Pyrimidine metabolism. Proteins placed by automatic annotation (unreviewed entries).

Member: thymidylate synthase (EC 2.1.1.45). Genes: BINO364_LOCUS7618 (A0A8J9VYD8)
  dUMP + (6R)-5,10-methylene-5,6,7,8-tetrahydrofolate = 7,8-dihydrofolate + dTMP [RHEA:12104]
